Organism: Limnohabitans curvus. Proteins placed by automatic annotation (unreviewed entries).

Sub-pathway: UDP-alpha-D-glucuronate from UDP-alpha-D-glucose
Step 1 of 1: UDP-glucose 6-dehydrogenase (EC 1.1.1.22). Genes: B9Z44_00925 (A0A315EM75)
  UDP-alpha-D-glucose + 2 NAD(+) + H2O = UDP-alpha-D-glucuronate + 2 NADH + 3 H(+) [RHEA:23596]

Pathway: UDP-alpha-D-glucuronate biosynthesis (nucleotide-sugar biosynthesis) in Limnohabitans curvus.
